Caloranaerobacter_azorensis_H53214_SEED_model (LuisSoares/MMinte): genome-scale metabolic model of Caloranaerobacter azorensis H53214
File 1156417.3.sbml in the GitHub repository LuisSoares/MMinte.

The model has 1157 reactions, 1344 metabolites and 792 genes. Metabolites by compartment: cytosol_0 1148, extracellular_0 196.
The model file names no subsystems; reactions are grouped by the subsystem or pathway that their identifiers have in BiGG, VMH, KEGG or MetaCyc, so a group may be only a fragment of its pathway.

Subsystems (reactions, genes):
- Reactions with no subsystem: 308, 302
- Transport: 104, 83
- Exchange and demand reactions: 101, 0
- Purine metabolism: 53, 55
- Pyrimidine metabolism: 53, 63
- Porphyrin and chlorophyll metabolism: 30, 25
- Fatty acid biosynthesis: 19, 7
- Glycolysis / Gluconeogenesis: 17, 34
- Amino sugar and nucleotide sugar metabolism: 17, 31
- Glycine, serine and threonine metabolism: 17, 28
- Valine, leucine and isoleucine degradation: 14, 8
- Nicotinate and nicotinamide metabolism: 14, 20
- Arginine and proline metabolism: 14, 22
- Terpenoid backbone biosynthesis: 13, 14
- Phenylalanine, tyrosine and tryptophan biosynthesis: 13, 16
- Folate biosynthesis: 12, 12
- Cysteine and methionine metabolism: 12, 18
- Alanine, aspartate and glutamate metabolism: 12, 23
- Ubiquinone and other terpenoid-quinone biosynthesis: 12, 9
- Histidine metabolism: 11, 19
- Pantothenate and CoA biosynthesis: 10, 12
- Biosynthesis of unsaturated fatty acids: 10, 1
- One carbon pool by folate: 10, 13
- Lysine biosynthesis: 9, 8
- Starch and sucrose metabolism: 8, 15
- Glycerophospholipid metabolism: 8, 10
- Naphthalene degradation: 8, 7
- Pentose phosphate pathway: 8, 27
- Peptidoglycan biosynthesis: 7, 8
- Propanoate metabolism: 7, 10
- Fatty acid elongation: 7, 3
- Lysine degradation: 6, 10
- Glyoxylate and dicarboxylate metabolism: 6, 9
- Phenylalanine metabolism: 6, 8
- Anthocyanin biosynthesis: 6, 1
- Pyruvate metabolism: 6, 11
- Galactose metabolism: 6, 12
- Streptomycin biosynthesis: 5, 7
- Thiamine metabolism: 5, 9
- Fructose and mannose metabolism: 5, 7
- Benzoate degradation: 4, 5
- Pentose and glucuronate interconversions: 4, 8
- Methane metabolism: 4, 7
- Primary bile acid biosynthesis: 4, 6
- Phenylpropanoid biosynthesis: 4, 1
- beta-Alanine metabolism: 4, 8
- Glycerolipid metabolism: 4, 9
- Caffeine metabolism: 4, 1
- Atrazine degradation: 4, 3
- Drug metabolism - other enzymes: 4, 8
- Tryptophan metabolism: 4, 5
- Glutathione metabolism: 4, 11
- Limonene and pinene degradation: 3, 3
- Flavonoid biosynthesis: 3, 3
- Vitamin B6 metabolism: 3, 2
- Taurine and hypotaurine metabolism: 3, 8
- Nitrogen metabolism: 3, 4
- Geraniol degradation: 3, 2
- Riboflavin metabolism: 3, 2
- Carbon fixation in photosynthetic organisms: 3, 9
- Aminobenzoate degradation: 3, 4
- Tyrosine metabolism: 3, 5
- Polycyclic aromatic hydrocarbon degradation: 3, 3
- Chloroalkane and chloroalkene degradation: 3, 5
- Zeatin biosynthesis: 3, 3
- Drug metabolism - cytochrome P450: 3, 3
- Butanoate metabolism: 3, 7
- D-Glutamine and D-glutamate metabolism: 3, 6
- Biotin metabolism: 3, 5
- Biosynthesis of siderophore group nonribosomal peptides: 2, 3
- Phosphonate and phosphinate metabolism: 2, 3
- Ascorbate and aldarate metabolism: 2, 2
- Fatty Acid Degradation: 2, 5
- Citrate cycle (TCA cycle): 2, 7
- Ether lipid metabolism: 2, 2
- Lipopolysaccharide biosynthesis: 2, 3
- superpathway of chorismate metabolism: 2, 1
- adenosylcobalamin biosynthesis II (aerobic): 2, 1
- D-Alanine metabolism: 2, 3
- Xylene degradation: 2, 1
- Carotenoid biosynthesis: 2, 2
- long-chain fatty acid activation: 2, 1
- Flavone and flavonol biosynthesis: 1, 1
- S-adenosyl-L-methionine cycle I: 1, 1
- Ethylbenzene degradation: 1, 1
- (aminomethyl)phosphonate degradation: 1, 1
- pyruvate fermentation to opines: 1, 1
- Carbon fixation pathways in prokaryotes: 1, 1
- poly(ribitol phosphate) wall teichoic acid biosynthesis I (B. subtilis): 1, 2
- Steroid biosynthesis: 1, 1
- aurone biosynthesis: 1, 3
- citrate lyase activation: 1, 3
- Clavulanic acid biosynthesis: 1, 6
- acetyl-CoA fermentation to butanoate II: 1, 2
- Lipoic acid metabolism: 1, 1
- Indole alkaloid biosynthesis: 1, 2
- DDT degradation: 1, 1
- rubber biosynthesis: 1, 2
- sophoraflavanone G biosynthesis: 1, 1
- Tropane, piperidine and pyridine alkaloid biosynthesis: 1, 4
- superpathway of phospholipid biosynthesis II (plants): 1, 2
- ATP biosynthesis: 1, 5
- Dioxin degradation: 1, 1
- Penicillin and cephalosporin biosynthesis: 1, 3
- Caprolactam degradation: 1, 2
- aerobic respiration I (cytochrome c): 1, 4
- Synthesis and degradation of ketone bodies: 1, 2
- Cyanoamino acid metabolism: 1, 3
- ophiobolin F biosynthesis: 1, 1
- Selenocompound metabolism: 1, 1
- Metabolism of xenobiotics by cytochrome P450: 1, 3
- propene degradation: 1, 1
- Glycosphingolipid biosynthesis - ganglio series: 1, 1
- Retinol metabolism: 1, 3
- L-lysine biosynthesis V: 1, 2
- Sesquiterpenoid and triterpenoid biosynthesis: 1, 2
- Inositol phosphate metabolism: 1, 1
- Styrene degradation: 1, 1
- superpathway of histidine, purine, and pyrimidine biosynthesis: 1, 1
- sedoheptulose bisphosphate bypass: 1, 2
- L-cysteine degradation III: 1, 2
- Monoterpenoid biosynthesis: 1, 2
- 2'-deoxymugineic acid phytosiderophore biosynthesis: 1, 3
- L-lysine biosynthesis I: 1, 0
- enterobacterial common antigen biosynthesis: 1, 0

Biomass reaction GramPositiveBiomass auto biomass: 0.00180606 Stearoyllipoteichoic acid (n=24), linked, N-acetyl-D-glucosamine + RNA transcription + 0.00180606 Isoheptadecanoyllipoteichoic acid (n=24), linked, D-alanine substituted + 0.00793966 Fe2+ + 0.00180606 Bactoprenyl diphosphate + 0.00793966 Mn2+ + 0.00180606 tcam + 0.00793966 FAD + 0.056954 L-Cysteine + 0.00858713 Phosphatidylglycerol dioctadecanoyl + 0.193398 L-Arginine + 0.00180606 Peptidoglycan polymer (n subunits) + 0.00180606 glycerol teichoic acid (n=45), linked, glucose substituted + 0.323695 L-Lysine + 0.0424026 GTP + 0.00858713 Diisoheptadecanoylphosphatidylglycerol + 0.00793966 2-Demethylmenaquinone 8 + Protein biosynthesis + 0.270429 L-Isoleucine + 0.00793966 Pyridoxal phosphate + 0.00793966 K+ + 0.00793966 Heme + 0.00793966 10-Formyltetrahydrofolate + 0.0282247 UTP + 0.148326 L-Asparagine + 0.00793966 Cu2+ + 0.00793966 ACP + 0.00180606 glycerol teichoic acid (n=45), linked, D-ala substituted + 0.00793966 Sulfate + 0.00180606 Stearoyllipoteichoic acid (n=24), linked, D-alanine substituted + 0.00858713 Dianteisoheptadecanoylphosphatidylethanolamine + 0.00858713 phosphatidylethanolamine dioctadecanoyl + 0.11104 L-Tyrosine + 0.00793966 fe3 + 0.00858713 Diisoheptadecanoylphosphatidylethanolamine + 0.00799113 dGTP + 0.00180606 Anteisoheptadecanoyllipoteichoic acid (n=24), linked, N-acetyl-D-glucosamine + 0.00793966 GSH + 0.00793966 TPP + 0.00793966 NAD + 0.00180606 Isoheptadecanoyllipoteichoic acid (n=24), linked, glucose substituted + 0.00858713 Isoheptadecanoylcardiolipin (B. subtilis) + 0.216753 L-Serine + 0.00793966 S-Adenosyl-L-methionine + 0.00793966 Riboflavin + 0.186842 L-Threonine + 0.00793966 Calomide + 0.00180606 Anteisoheptadecanoyllipoteichoic acid (n=24), linked, D-alanine substituted + 0.00793966 Ca2+ + 0.00793966 NADP + 0.00180606 Anteisoheptadecanoyllipoteichoic acid (n=24), linked, glucose substituted + 0.267561 L-Alanine + 0.148326 L-Aspartate + 0.00793966 Zn2+ + 0.00793966 Ubiquinone-8 + 0.0261242 CTP + 0.409331 Glycine + 0.261005 L-Glutamine + 0.176189 L-Phenylalanine + 41.257 H+ + 0.261005 L-Glutamate + 0.307716 L-Valine + 0.00180606 Stearoyllipoteichoic acid (n=24), linked, glucose substituted + 0.00858713 Dianteisoheptadecanoylphosphatidylglycerol + 0.00793966 Tetrahydrofolate + 0.00180606 glycerol teichoic acid (n=45), linked, unsubstituted + 0.00793966 Siroheme + 0.00180606 Stearoyllipoteichoic acid (n=24), linked, unsubstituted + DNA replication + 0.00793966 CoA + 0.00180606 Anteisoheptadecanoyllipoteichoic acid (n=24), linked, unsubstituted + 0.00793966 Putrescine + 0.00793966 Cl- + 0.0819482 L-Histidine + 0.00858713 Anteisoheptadecanoylcardiolipin (B. subtilis) + 0.34746 L-Leucine + 0.00793966 Spermidine + 0.0188879 TTP + 0.00799113 dCTP + 41.2914 ATP + 0.0188879 dATP + 0.00793966 Co2+ + 0.0544956 L-Tryptophan + 0.00793966 Mg + 0.00180606 Isoheptadecanoyllipoteichoic acid (n=24), linked, N-acetyl-D-glucosamine + 0.161028 L-Proline + 0.00793966 5-Methyltetrahydrofolate + 0.00180606 Isoheptadecanoyllipoteichoic acid (n=24), linked, unsubstituted + 0.113498 L-Methionine + 0.00858713 Stearoylcardiolipin (B. subtilis) + 0.00793966 Menaquinone 8 => 0.00793966 apo-ACP + 45.354 H2O + 0.00793966 Cobinamide + 0.00722423 Peptidoglycan polymer (n-1 subunits) + Biomass + 41.2491 Phosphate + 0.00793966 Dimethylbenzimidazole + 41.257 ADP + 0.184904 PPi